# Vibrio cholerae NCTC9420

Carbohydrate-active enzymes of this genome, by CAZy family (locus or protein name [GenBank protein]).
Taxonomy ID: 666
Lineage: cellular organisms; Bacteria; Pseudomonadati; Pseudomonadota; Gammaproteobacteria; Vibrionales; Vibrionaceae; Vibrio
Glycoside Hydrolases (GH) in 38 proteins; GlycosylTransferases (GT) in 23 proteins; Polysaccharide Lyases (PL) in 1 proteins; Carbohydrate Esterases (CE) in 5 proteins; Auxiliary Activitys (AA) in 2 proteins; Carbohydrate-Binding Modules (CBM) in 19 proteins

GH1 (1): ASZ86_01583 [APF83007.1]
GH2 (1): ASZ86_02398 [APF83799.1]
GH3 (1): ASZ86_00746 [APF82183.1]
GH4 (1): ASZ86_01324 [APF82748.1]
GH9 (1): ASZ86_00663 [APF82102.1]
GH13 (3): ASZ86_00958 [APF82390.1]; ASZ86_03675 [APF85049.1]; ASZ86_03079 [APF84457.1]
GH18 (1): ASZ86_03514 [APF84891.1]
GH18+CBM5 (2): ASZ86_02865 [APF84243.1]; ASZ86_01117 [APF82545.1]
GH19+CBM5 (1): ASZ86_00821 [APF82253.1]
GH20 (2): ASZ86_00661 [APF82100.1]; ASZ86_02289 [APF83691.1]
GH23 (3): ASZ86_00753 [APF82190.1]; ASZ86_00519 [APF81965.1]; ASZ86_00918 [APF82350.1]
GH23+CBM50+CBM50+CBM50 (1): ASZ86_02309 [APF83710.1]
GH24 (1): ASZ86_02061 [APF83481.1]
GH32 (1): ASZ86_03473 [APF84850.1]
GH36 (2): ASZ86_01714 (fragment) [APF83136.1]; ASZ86_01713 (fragment) [APF83135.1]
GH73 (1): ASZ86_02264 [APF83666.1]
GH77 (1): ASZ86_02853 [APF84231.1]
GH94 (1): ASZ86_00660 [APF82099.1]
GH102 (1): ASZ86_02380 [APF83781.1]
GH103 (1): ASZ86_01968 [APF83388.1]
GH186 (1): ASZ86_01328 [APF82752.1]
GHnc (4): ASZ86_03083 [APF84461.1]; ASZ86_01465 [APF82889.1]; ASZ86_02026 [APF83446.1]; ASZ86_00996 [APF82425.1]
GT1 (1): ASZ86_02541 [APF83942.1]
GT2 (2): ASZ86_01327 [APF82751.1]; ASZ86_00271 [APF81749.1]
GT4 (3): ASZ86_00968 [APF82397.1]; ASZ86_00973 [APF82402.1]; ASZ86_00302 [APF81780.1]
GT4+CE4 (1): ASZ86_00285 [APF81763.1]
GT5 (1): ASZ86_01749 [APF83171.1]
GT9 (3): ASZ86_00270 [APF81748.1]; ASZ86_00282 [APF81760.1]; ASZ86_00272 [APF81750.1]
GT19 (1): ASZ86_02318 [APF83719.1]
GT26 (2): ASZ86_00976 (fragment) [APF82405.1]; ASZ86_00975 (fragment) [APF82404.1]
GT28 (1): ASZ86_02459 [APF83860.1]
GT30 (1): ASZ86_00279 [APF81757.1]
GT32 (1): ASZ86_00280 [APF81758.1]
GT35 (1): ASZ86_02852 [APF84230.1]
GT51 (2): ASZ86_00650 [APF82089.1]; ASZ86_02690 [APF84083.1]
GT119 (2): ASZ86_02460 [APF83861.1]; ASZ86_00997 [APF82426.1]
GT121 (1): ASZ86_00283 [APF81761.1]
PLnc (1): ASZ86_00978 [APF82407.1]
CE4+CBM12+CBM12 (1): ASZ86_01320 [APF82744.1]
CE9 (2): ASZ86_01804 [APF83225.1]; ASZ86_01040 [APF82469.1]
CE11 (1): ASZ86_02454 [APF83855.1]
AA10+CBM5 (1): ASZ86_02971 [APF84349.1]
AA10+CBM73 (1): ASZ86_03626 [APF85000.1]
CBM5 (1): ASZ86_03515 [APF84892.1]
CBM5+CBM73+GH18 (1): ASZ86_01965 [APF83385.1]
CBM40+GH33 (1): neuraminidase (fragment) [APF83226.1]
CBM41+CBM41 (1): ASZ86_02752 [APF84145.1]
CBM48+GH13 (3): ASZ86_03833 [APF85207.1]; ASZ86_02854 [APF84232.1]; ASZ86_02753 (fragment) [APF84146.1]
CBM50 (2): ASZ86_00069 [APF81573.1]; ASZ86_00581 [APF82026.1]
CBM50+CBM50+CBM50 (1): ASZ86_00399 [APF81860.1]
CBMnc+GH33 (1): neuraminidase (fragment) [APF83227.1]